Organism: Oryza sativa japonica
Source: OryzaCyc PMN 17 (computationally predicted pathway/genome database)

Steps:
1. choline + dioxygen + 2 Reduced-ferredoxins + 2 H+ => betaine aldehyde hydrate + H2O + 2 Oxidized-ferredoxins (EC 1.14.15.7)
   enzyme: choline monooxygenase, encoded by Os06g0698785
2. betaine aldehyde hydrate <=> betaine aldehyde + H2O (spontaneous)
3. betaine aldehyde + NAD+ + H2O <=> 2 H+ + glycine betaine + NADH (EC 1.2.1.8)
   enzyme: betaine-aldehyde dehydrogenase, encoded by Os08g0424500, Os04g0464200

Genes (3): Os06g0698785, Os08g0424500, Os04g0464200

The pathway described above is: glycine betaine biosynthesis III (plants)

Identifier: PWY1F-353
Pathway class: Betaine Biosynthesis
References: PMID 12841603, 10896953, 12192001, 11378169

Summary:
Supporting evidence for this pathway in Oryza sativa Japonica Group: This pathway is on the list of Accept-If-Predicted Pathways (AIPP) generated for the COMET project, which includes pathways that are present widely throughout the plant kingdom. The AIPP list contains pathways that are automatically accepted if they are predicted for any plant species database. However, AIPP pathways are not automatically imported into databases if they are not predicted by the Pathologic program. Summary from MetaCyc: General Background Glycine betaine (N,N,N-trimethylglycine) is a very efficient osmolyte found in a wide range of bacteria and plants, where it is accumulated at high cytoplasmic concentrations in response to osmotic stress, to act as an osmoprotectant. In addition to its osmoprotectant activity, glycine betaine is also a potent protectant against mutagenic compounds [PMID 12730887, 15802867] and radiation-induced damage [PMID 12841603]. Glycine betaine can either be taken up directly from the environment, or synthesized. A common biosynthesis pathway for glycine betaine is from choline, utilizing a two-step pathway with betaine aldehyde as intermediate. This pathway is conserved in bacteria and plants, but shows divergence in the enzymes involved. Gram-negative bacteria, Gram-positive bacteria and higher plants all use EC 1.2.1.8, to catalyze the conversion of betaine aldehyde to glycine betaine. The choline-to-betaine aldehyde reaction, however, is divergent: Gram-negative bacteria such as Escherichia coli, Pseudomonas aeruginosa, and Sinorhizobium meliloti utilize EC 1.1.99.1 (see glycine betaine biosynthesis I (Gram-negative bacteria)), Gram-positive bacteria, such as Bacillus subtilis, use an alcohol dehydrogenase (see glycine betaine biosynthesis II (Gram-positive bacteria)), while high plants use EC 1.14.15.7 (see glycine betaine biosynthesis III (plants)). Certain Gram-positive bacteria, such as Arthrobacter pascens and Arthrobacter globiformis, as well as the fungus Cylindrocarpon didymum, use yet another enzyme to catalyze this conversion: they use a soluble EC 1.1.3.17, that catalyzes both steps (see choline degradation II). There exists at least one more variation for the synthesis of glycine betaine, which is found in several halotolerant bacteria. The pathway was found in Halorhodospira halochloris and several other organisms, which synthesize glycine betaine from glycine through a series of methylation reactions [PMID 10896953] (this pathway). However, since methylation reactions are expensive (due to the cost of regenerating S-adenosylmethionine), this pathway is less common. About This Pathway Glycine betain biosynthesis in plants differs from that in bacteria and animal. Plants convert choline to betaine aldehyde by the activity of choline monooxygenase, a Rieske type iron-sulfur-containing enzyme, whereas bacteria and animals catalyze this reaction utilizing either choline dehydrogenase or choline oxidase. The two enzymes of this pathway have been characterized in plants including spinach and sugar beet. Arabidopsis is generally considered a non-glycine betaine accumulating plant [PMID 12192001], yet data suggests the endogenous glycine betaine level can be induced by cold acclimation and water stress [PMID 11378169].
